Protein modification > phosphorylation > protein serine/threonine phosphatase superfamily > PPP Fe-Zn-dependent phosphatase families > PP2A-class  phosphatase complexes > regulatory component B2
Ceratophyllum demersum, MapMan bin assignment (PLAZA 5.0)

Identifier: 18.4.25.1.2.4
Parent bin: Protein modification > phosphorylation > protein serine/threonine phosphatase superfamily > PPP Fe-Zn-dependent phosphatase families > PP2A-class  phosphatase complexes

Genes assigned to this bin (3):
- CDE03G0032
- CDE04G0263
- CDE12G0904
